A KEGG organism pathway
Organism: Helicobacter cinaedi PAGU611 (Prokaryotes > Bacteria > Campylobacterota > Helicobacter)
Projected from a reference pathway through KEGG orthologs, so not all of it need apply to this organism.

## Reaction sequence 1
1) L-Serine <=> O-Acetyl-L-serine. L-Serine + Acetyl-CoA <=> O-Acetyl-L-serine + CoA (R00586, EC 2.3.1.30). Catalysed by serine O-acetyltransferase: HCN_1122, HCN_1220, cysE (HCN_2004).
2) O-Acetyl-L-serine + Hydrogen sulfide => L-Cysteine. O-Acetyl-L-serine + Hydrogen sulfide <=> L-Cysteine + Acetate (R00897, EC 2.5.1.47). Catalysed by cysteine synthase: cysK_2 (HCN_0367), cysK_1 (HCN_1178).

## Reaction sequence 2 (genes listed for only part of it)
1) L-Aspartate => 4-Phospho-L-aspartate. ATP + L-Aspartate <=> ADP + 4-Phospho-L-aspartate (R00480, EC 2.7.2.4). Catalysed by aspartate kinase: lysC (HCN_0278).
2) 4-Phospho-L-aspartate => L-Aspartate 4-semialdehyde. L-Aspartate 4-semialdehyde + Orthophosphate + NADP+ <=> 4-Phospho-L-aspartate + NADPH + H+ (R02291, EC 1.2.1.11). Catalysed by aspartate-semialdehyde dehydrogenase: asd (HCN_0909).
3) L-Aspartate 4-semialdehyde <=> L-Homoserine. L-Homoserine + NAD+ <=> L-Aspartate 4-semialdehyde + NADH + H+ (R01773, EC 1.1.1.3). Catalysed by homoserine dehydrogenase: hom (HCN_1004). Alternatively: L-Homoserine + NADP+ <=> L-Aspartate 4-semialdehyde + NADPH + H+ (R01775, EC 1.1.1.3). Catalysed by homoserine dehydrogenase: hom.
4) L-Homoserine <=> O-Succinyl-L-homoserine. Succinyl-CoA + L-Homoserine <=> CoA + O-Succinyl-L-homoserine (R01777, EC 2.3.1.46). Catalysed by homoserine O-succinyltransferase/O-acetyltransferase: HCN_0264.
5) O-Succinyl-L-homoserine => L-Cystathionine. Reaction R03260. No gene is listed for this step.
6) From the product of step 3: L-Homoserine => O-Phospho-L-homoserine. ATP + L-Homoserine <=> ADP + O-Phospho-L-homoserine (R01771, EC 2.7.1.39). Catalysed by homoserine kinase: thrB (HCN_0082).
7) O-Phospho-L-homoserine => L-Cystathionine. Reaction R13363. No gene is listed for this step.
8) L-Cystathionine => L-Homocysteine. L-Cystathionine + H2O <=> L-Homocysteine + Ammonia + Pyruvate (R01286, EC 4.4.1.13). Catalysed by cysteine-S-conjugate beta-lyase: HCN_1173.
9) L-Homocysteine => L-Methionine. 5-Methyltetrahydropteroyltri-L-glutamate + L-Homocysteine <=> Tetrahydropteroyltri-L-glutamate + L-Methionine (R04405, EC 2.1.1.14). Catalysed by 5-methyltetrahydropteroyltriglutamate--homocysteine methyltransferase: HCN_1708.

## Reaction sequence 3 (genes listed for only part of it)
1) L-Methionine => S-Adenosyl-L-methionine. Orthophosphate + Diphosphate + S-Adenosyl-L-methionine <=> ATP + L-Methionine + H2O (R00177, EC 2.5.1.6). Catalysed by S-adenosylmethionine synthetase: HCN_0796.
2) S-Adenosyl-L-methionine => S-Adenosyl-L-homocysteine. S-Adenosyl-L-methionine + DNA cytosine <=> S-Adenosyl-L-homocysteine + 5-Methylcytosine in DNA (R04858, EC 2.1.1.37). Catalysed by DNA (cytosine-5)-methyltransferase 1: HCN_0451, HCN_1792, HCN_1179.
3) S-Adenosyl-L-homocysteine => L-Homocysteine. Reaction R00192. No gene is listed for this step.
4) L-Serine + L-Homocysteine => L-Cystathionine. Reaction R01290. No gene is listed for this step.

## Further reactions
* S-Adenosylmethioninamine => 5'-Methylthioadenosine. S-Adenosylmethioninamine + Putrescine <=> 5'-Methylthioadenosine + Spermidine (R01920, EC 2.5.1.16). Catalysed by spermidine synthase: speE (HCN_1078).
* 5'-Methylthioadenosine => 5-Methylthio-D-ribose. 5'-Methylthioadenosine + H2O <=> Adenine + 5-Methylthio-D-ribose (R01401, EC 3.2.2.9). Catalysed by adenosylhomocysteine/aminodeoxyfutalosine nucleosidase: HCN_1837.
* 5'-Methylthioadenosine => S-Methyl-5-thio-D-ribose 1-phosphate. 5'-Methylthioadenosine + Orthophosphate <=> Adenine + S-Methyl-5-thio-D-ribose 1-phosphate (R01402, EC 2.4.2.28). Catalysed by purine-nucleoside/S-methyl-5'-thioadenosine phosphorylase / adenosine deaminase: HCN_0602.
* S-Adenosyl-L-homocysteine => S-Ribosyl-L-homocysteine. S-Adenosyl-L-homocysteine + H2O <=> S-Ribosyl-L-homocysteine + Adenine (R00194, EC 3.2.2.9). Catalysed by adenosylhomocysteine/aminodeoxyfutalosine nucleosidase: HCN_1837.
* S-Ribosyl-L-homocysteine => L-Homocysteine. S-Ribosyl-L-homocysteine <=> (S)-4,5-Dihydroxypentane-2,3-dione + L-Homocysteine (R01291, EC 4.4.1.21). Catalysed by S-ribosylhomocysteine lyase: ygaG (HCN_1565).
* Methanethiol => L-Methionine. O-Acetyl-L-homoserine + Methanethiol <=> L-Methionine + Acetate (R00651, EC 2.5.1.49). Catalysed by O-acetylhomoserine (thiol)-lyase: HCN_0263.
* L-Homoserine => O-Acetyl-L-homoserine. Acetyl-CoA + L-Homoserine <=> CoA + O-Acetyl-L-homoserine (R01776, EC 2.3.1.31). Catalysed by homoserine O-succinyltransferase/O-acetyltransferase: HCN_0264.
* O-Acetyl-L-homoserine => L-Homocysteine. O-Acetyl-L-homoserine + Hydrogen sulfide <=> L-Homocysteine + Acetate (R01287, EC 2.5.1.49). Catalysed by O-acetylhomoserine (thiol)-lyase: HCN_0263.
* O-Acetyl-L-homoserine => L-Homocysteine. O-Acetyl-L-homoserine + Thiosulfate + Thioredoxin + H+ <=> L-Homocysteine + Sulfite + Thioredoxin disulfide + Acetate (R02026). Catalysed by O-acetylhomoserine (thiol)-lyase: HCN_0263.
* 2-Oxobutanoate <=> (S)-2-Aminobutanoate. (S)-2-Aminobutanoate + 2-Oxoglutarate <=> 2-Oxobutanoate + L-Glutamate (R10991, EC 2.6.1.42). Catalysed by branched-chain amino acid aminotransferase: ilvE (HCN_0638).
* L-Cysteine <=> Pyruvate. L-Cysteine + H2O <=> Hydrogen sulfide + Pyruvate + Ammonia (R00782, EC 4.4.1.13). Catalysed by cysteine-S-conjugate beta-lyase: HCN_1173.
* 3-Sulfino-L-alanine => 3-Sulfinylpyruvate. 3-Sulfino-L-alanine + 2-Oxoglutarate <=> 3-Sulfinylpyruvate + L-Glutamate (R02619, EC 2.6.1.1). Catalysed by aspartate aminotransferase: HCN_0865.
* Mercaptopyruvate => Pyruvate. Mercaptopyruvate + Thioredoxin <=> Hydrogen sulfide + Pyruvate + Thioredoxin disulfide (R03105, EC 2.8.1.2). Catalysed by thiosulfate/3-mercaptopyruvate sulfurtransferase: HCN_0183.
* L-Cysteine <=> Mercaptopyruvate. L-Cysteine + 2-Oxoglutarate <=> Mercaptopyruvate + Glutamate (R00896, EC 2.6.1.1). Catalysed by aspartate aminotransferase: HCN_0865.
* L-Cysteate <=> 3-Sulfopyruvate. L-Cysteate + 2-Oxoglutarate <=> 3-Sulfopyruvate + L-Glutamate (R02433, EC 2.6.1.1). Catalysed by aspartate aminotransferase: HCN_0865.
* L-Cystine => Thiocysteine. L-Cystine + H2O <=> Pyruvate + Ammonia + Thiocysteine (R02408, EC 4.4.1.13). Catalysed by cysteine-S-conjugate beta-lyase: HCN_1173.
* L-Serine => Dehydroalanine. L-Serine <=> Dehydroalanine + H2O (R00590, EC 4.3.1.17). Catalysed by L-serine dehydratase: HCN_1276.
* 3-Phosphonooxypyruvate <=> 3-Phospho-D-glycerate. 3-Phospho-D-glycerate + NAD+ <=> 3-Phosphonooxypyruvate + NADH + H+ (R01513, EC 1.1.1.95). Catalysed by D-3-phosphoglycerate dehydrogenase / 2-oxoglutarate reductase: serA (HCN_1271).
* O-Phospho-L-serine => L-Cysteine. O-Phospho-L-serine + Hydrogen sulfide <=> L-Cysteine + Orthophosphate (R07274, EC 2.5.1.47). Catalysed by cysteine synthase: cysK_2, cysK_1.
* (2R)-3-Sulfolactate <=> 3-Sulfopyruvate. (2R)-3-Sulfolactate + NAD+ <=> 3-Sulfopyruvate + NADH + H+ (R07136, EC 1.1.1.37). Catalysed by malate dehydrogenase: mdh (HCN_1584).

## Compounds on the reference map, across all species
S-Adenosyl-L-methionine; S-Adenosyl-L-homocysteine; Pyruvate; L-Alanine; L-Aspartate; Glutathione; Sulfate; L-Serine; L-Methionine; Sulfite; L-Cysteine; 2-Oxobutanoate; L-Homocysteine; 5'-Methylthioadenosine; 3-Phospho-D-glycerate; L-Homoserine; Hydrogen sulfide; Methanethiol; L-Aspartate 4-semialdehyde; L-Cystine; L-Cysteate; 3-Sulfino-L-alanine; D-Cysteine; Mercaptopyruvate; O-Acetyl-L-serine; O-Phospho-L-serine; O-Acetyl-L-homoserine; O-Phospho-L-homoserine; O-Succinyl-L-homoserine; S-Adenosylmethioninamine; 4-Methylthio-2-oxobutanoic acid; 1-Aminocyclopropane-1-carboxylate; L-Homocystine; Thiocysteine; Dehydroalanine; L-Cystathionine; (S)-2-Aminobutanoate; L-Methionine S-oxide; 4-Phospho-L-aspartate; 5-Methylthio-D-ribose; N-Formylmethionine; 3-Phosphonooxypyruvate; S-Inosyl-L-homocysteine; S-Ribosyl-L-homocysteine; S-Methyl-5-thio-D-ribose 1-phosphate; S-Methyl-5-thio-D-ribulose 1-phosphate; Nicotianamine; Aminoacyl-L-methionine; S-Glutathionyl-L-cysteine; 3-Sulfinylpyruvate; 3-Sulfopyruvate; 3-Mercaptolactate; S-Sulfo-L-cysteine; Ethylene; 3-(Methylthio)propanoate; Sulfur dioxide; 1-Deoxy-D-xylulose 5-phosphate; HSO3-; (S)-3-Sulfolactate; (2R)-3-Sulfolactate; 1,2-Dihydroxy-5-(methylthio)pent-1-en-3-one; 2,3-Diketo-5-methylthiopentyl-1-phosphate; 2-Hydroxy-3-keto-5-methylthiopentenyl-1-phosphate; N-Acyl-L-homoserine lactone; 5'-S-Methyl-5'-thioinosine; gamma-L-Glutamyl-L-2-aminobutyrate; Ophthalmate; S-Methyl-1-thio-D-xylulose 5-phosphate

Name of this pathway: Cysteine and methionine metabolism - Helicobacter cinaedi PAGU611
KEGG pathway hcp00270
Class: Metabolism > Amino acid metabolism

Cysteine and methionine are sulfur-containing amino acids. Cysteine is synthesized from serine through different pathways in different organism groups. In bacteria and plants, cysteine is converted from serine (via acetylserine) by transfer of hydrogen sulfide. In animals, methionine-derived homocysteine is used as sulfur source and its condensation product with serine (cystathionine) is converted to cysteine. Cysteine is metabolized to pyruvate in multiple routes. Methionine is an essential amino acid, which animals cannot synthesize. In bacteria and plants, methionine is synthesized from aspartate. S-Adenosylmethionine (SAM), synthesized from methionine and ATP, is a methyl group donor in many important transfer reactions including DNA methylation for regulation of gene expression. SAM may also be used to regenerate methionine in the methionine salvage pathway.

## Modules complete in this genome
* Cysteine biosynthesis, serine => cysteine (M00021)

## Related pathways
* Glycolysis / Gluconeogenesis; Alanine, aspartate and glutamate metabolism; Glycine, serine and threonine metabolism; Valine, leucine and isoleucine biosynthesis; Taurine and hypotaurine metabolism; Glutathione metabolism; Pyruvate metabolism; Propanoate metabolism; Pantothenate and CoA biosynthesis; Terpenoid backbone biosynthesis; Sulfur metabolism
